16bestgem Fistulifera solaris: UMP biosynthesis I
Organism: Fistulifera solaris
6 reactions and 18 genes.

- 2 ATP + L-glutamine + hydrogencarbonate + H2O → L-glutamate + carbamoyl phosphate + 2 ADP + phosphate + 2 H+ in the cytosol. carbamoyl-phosphate synthase, encoded by (FisN_17Lh107 and FisN_17Hh107) or (FisN_33Lh060 and FisN_33Hh060) or (FisN_14Hh124 and FisN_14Lh124) or (FisN_5Hh095 and FisN_5Lh095).
- L-aspartate + carbamoyl phosphate ⇌ H+ + N-carbamoyl-L-aspartate + phosphate in the cytosol. carbamoyl-phosphate synthase / aspartate carbamoyltransferase / dihydroorotase, encoded by (FisN_14Hh124 and FisN_14Lh124) or (FisN_17Lh107 and FisN_17Hh107) or (FisN_5Hh095 and FisN_5Lh095).
- (S)-dihydroorotate + H2O ⇌ H+ + N-carbamoyl-L-aspartate in the cytosol. carbamoyl-phosphate synthase / aspartate carbamoyltransferase / dihydroorotase, encoded by (FisN_14Hh124 and FisN_14Lh124) or (FisN_17Lh107 and FisN_17Hh107) or (FisN_11Hh270 and FisN_11Lh270) or (FisN_16Hh147 and FisN_16Lh147) or (FisN_5Hh095 and FisN_5Lh095).
- an electron-transfer quinone + (S)-dihydroorotate → an electron-transfer quinol + orotate in the cytosol. dihydroorotate dehydrogenase, encoded by (FisN_18Hh244 and FisN_18Lh244) or (FisN_7Hh269 and FisN_7Lh269).
- orotidine 5'-phosphate + diphosphate ⇌ 5-phospho-α-D-ribose 1-diphosphate + orotate in the cytosol. orotate phosphoribosyltransferase, encoded by FisN_4Lh127 and FisN_4Hh127.
- H+ + orotidine 5'-phosphate → CO2 + UMP in the cytosol. Orotidine-5'-phosphate carboxy-lyase, encoded by FisN_4Lh127 and FisN_4Hh127.